FMN biosynthesis in Carpediemonas membranifera

Class: Cofactor biosynthesis. Proteins placed by automatic annotation (unreviewed entries).

Other members. Genes: J8273_3160 (A0A8J6AW05), J8273_4192 (A0A8J6B2U1), J8273_0043 (A0A8J6BYT0)
